Organism: Gloeocapsa PCC 7428, genome GCF_000317555.1 (Cyanobacteriota); 2 of 4 orthologous groups of one pathway present.

- SerA, Phosphoglycerate dehydrogenase (COG0111; EC 1.1.1.95): GLO7428_RS01160 (WP_015186720.1, 526 aa), GLO7428_RS23180 (WP_015191024.1, 321 aa)
- GlyA, Glycine/serine hydroxymethyltransferase (COG0112; EC 2.1.2.1): GLO7428_RS14435 (WP_015189304.1, 427 aa)
Not found in this genome: SerC (COG1932), SerB (COG0560)

Pathway or system: Serine biosynthesis.
